Molybdopterin biosynthesis in Penicillium oxalicum 114-2

Class: Cofactor biosynthesis. Proteins placed by automatic annotation (unreviewed entries).

Member: molybdopterin synthase (EC 2.8.1.12). Genes: cnxH (PDE_01756, S8AXZ5)
  2 [molybdopterin-synthase sulfur-carrier protein]-C-terminal-Gly-aminoethanethioate + cyclic pyranopterin phosphate + H2O = molybdopterin + 2 [molybdopterin-synthase sulfur-carrier protein]-C-terminal Gly-Gly + 2 H(+) [RHEA:26333]
Member: molybdopterin molybdotransferase (EC 2.10.1.1); molybdopterin adenylyltransferase (EC 2.7.7.75). Genes: PDE_02464 (S7ZFT7), PDE_07661 (S7ZVB1)
  adenylyl-molybdopterin + molybdate = Mo-molybdopterin + AMP + H(+) [RHEA:35047]
  molybdopterin + ATP + H(+) = adenylyl-molybdopterin + diphosphate [RHEA:31331]
Member: molybdopterin-synthase adenylyltransferase (EC 2.7.7.80); molybdopterin synthase sulfurtransferase (EC 2.8.1.11). Genes: uba4 (PDE_04217, S8AT42)
  [molybdopterin-synthase sulfur-carrier protein]-C-terminal Gly-Gly + ATP + H(+) = [molybdopterin-synthase sulfur-carrier protein]-C-terminal Gly-Gly-AMP + diphosphate [RHEA:43616]
  [molybdopterin-synthase sulfur-carrier protein]-C-terminal Gly-Gly-AMP + S-sulfanyl-L-cysteinyl-[cysteine desulfurase] + AH2 = [molybdopterin-synthase sulfur-carrier protein]-C-terminal-Gly-aminoethanethioate + L-cysteinyl-[cysteine desulfurase] + A + AMP + 2 H(+) [RHEA:48612]
Member: cyclic pyranopterin monophosphate synthase (EC 4.6.1.17); GTP 3',8-cyclase (EC 4.1.99.22). Genes: PDE_00389 (S7Z9V3)
  (8S)-3',8-cyclo-7,8-dihydroguanosine 5'-triphosphate = cyclic pyranopterin phosphate + diphosphate [RHEA:49580]
  GTP + AH2 + S-adenosyl-L-methionine = (8S)-3',8-cyclo-7,8-dihydroguanosine 5'-triphosphate + 5'-deoxyadenosine + L-methionine + A + H(+) [RHEA:49576]
Other members. Genes: cnxG (PDE_05970, S7ZQS9)
